Organism: Streptococcus thermophilus CBC-S77
Source: Streptococcus_thermophilus_CBC_S77_PGDB PathoLogic 1.0 (computationally predicted pathway/genome database)

Steps:
1. a polycistronic tRNA precursor + H2O => a tRNA precursor with a 5' extension and a long 3' trailer + a polycistronic tRNA precursor (EC 3.1.26.12)
   no enzyme is linked to this step in the database
2. a tRNA precursor with a 5' extension and a long 3' trailer + n H2O => a tRNA precursor with a 5' extension and a short 3' extension + n nucleoside 5'-monophosphate (EC 3.1.13.1)
   enzyme: Ribonuclease R, encoded by rnr (NDNNOAAD_01428)
3. a polycistronic tRNA precursor + H2O => a tRNA precursor with a 5' extension and a short 3' extension + a polycistronic tRNA precursor (EC 3.1.26.12)
   no enzyme is linked to this step in the database
4. a tRNA precursor with a 5' extension and a short 3' extension + H2O => a tRNA precursor with a short 3' extension + a tRNA fragment (EC 3.1.26.5)
   enzyme: Ribonuclease P protein component, encoded by rnpA (NDNNOAAD_00302)
   follows step 2
5. a tRNA precursor with a short 3' extension => an uncharged tRNA + n nucleoside 5'-monophosphate (EC 3.1.13.5)
   no enzyme is linked to this step in the database
6. a tRNA precursor with a short 3' extension + n phosphate => an uncharged tRNA + n ribonucleoside diphosphate (EC 2.7.7.56)
   no enzyme is linked to this step in the database
   follows step 4
7. a tRNA precursor with a 5' extension and a short 3' extension => a tRNA precursor with a 5' extension + a ribonucleoside 5'-monophosphate (EC 3.1.13.5)
   no enzyme is linked to this step in the database
   follows step 3, 2
8. a tRNA precursor with a 5' extension and a short 3' extension + n phosphate => a tRNA precursor with a 5' extension + a ribonucleoside diphosphate (EC 2.7.7.56)
   no enzyme is linked to this step in the database
   follows step 3, 2
9. a tRNA precursor with a 5' extension and a long 3' trailer + H2O => a tRNA precursor with a 5' extension + a ribonucleoside 5'-monophosphate (EC 3.1.13.1)
   enzyme: Ribonuclease R, encoded by rnr (NDNNOAAD_01428)
   follows step 1
10. a tRNA precursor with a 5' extension + H2O => an uncharged tRNA + a tRNA fragment (EC 3.1.26.5)
   enzyme: Ribonuclease P protein component, encoded by rnpA (NDNNOAAD_00302)
   follows step 7, 8

Genes (2): rnr, rnpA

This is the pathway tRNA processing

Identifier: PWY0-1479
Pathway class: Nucleic Acid Processing
Evidence: computational
